Organism: Cucumis melo
Source: PlantRegMap
Method: promoter scan with the factor's binding motif, no further support

Genes with the motif in their promoter (444):
MELO3C000006, MELO3C000027, MELO3C000168, MELO3C000371, MELO3C000497, MELO3C000545, MELO3C000582, MELO3C000823, MELO3C000860, MELO3C000875, MELO3C000933, MELO3C000939, MELO3C001193, MELO3C001937, MELO3C001958, MELO3C001977, MELO3C002005, MELO3C002068, MELO3C002074, MELO3C002202, MELO3C002222, MELO3C002227, MELO3C002259, MELO3C002364, MELO3C002409,
MELO3C002465, MELO3C002486, MELO3C002546, MELO3C002548, MELO3C002553, MELO3C002558, MELO3C002591, MELO3C002612, MELO3C002733, MELO3C002795, MELO3C002825, MELO3C002866, MELO3C002906, MELO3C002928, MELO3C003155, MELO3C003193, MELO3C003217, MELO3C003279, MELO3C003384, MELO3C003512, MELO3C003562, MELO3C003631, MELO3C003827, MELO3C003864, MELO3C003865,
MELO3C003869, MELO3C003900, MELO3C003913, MELO3C003914, MELO3C003929, MELO3C004090, MELO3C004109, MELO3C004116, MELO3C004142, MELO3C004175, MELO3C004229, MELO3C004251, MELO3C004276, MELO3C004285, MELO3C004372, MELO3C004424, MELO3C004523, MELO3C004601, MELO3C004682, MELO3C004743, MELO3C004792, MELO3C004798, MELO3C004878, MELO3C004887, MELO3C004948,
MELO3C004961, MELO3C005027, MELO3C005104, MELO3C005117, MELO3C005121, MELO3C005194, MELO3C005242, MELO3C005247, MELO3C005256, MELO3C005269, MELO3C005320, MELO3C005423, MELO3C005427, MELO3C005470, MELO3C005578, MELO3C005647, MELO3C005670, MELO3C005675, MELO3C005883, MELO3C005895, MELO3C006095, MELO3C006097, MELO3C006177, MELO3C006331, MELO3C006456,
MELO3C006611, MELO3C006991, MELO3C007044, MELO3C007056, MELO3C007061, MELO3C007110, MELO3C007144, MELO3C007145, MELO3C007193, MELO3C007242, MELO3C007281, MELO3C007337, MELO3C007427, MELO3C007661, MELO3C007732, MELO3C007765, MELO3C007790, MELO3C007838, MELO3C007867, MELO3C008170, MELO3C008254, MELO3C008301, MELO3C008311, MELO3C008314, MELO3C008360,
MELO3C008386, MELO3C008402, MELO3C008447, MELO3C008448, MELO3C008465, MELO3C008515, MELO3C008641, MELO3C008677, MELO3C008742, MELO3C008829, MELO3C008862, MELO3C008887, MELO3C008992, MELO3C009145, MELO3C009225, MELO3C009285, MELO3C009339, MELO3C009421, MELO3C009435, MELO3C009483, MELO3C009490, MELO3C009708, MELO3C009715, MELO3C009722, MELO3C009916,
MELO3C010012, MELO3C010037, MELO3C010053, MELO3C010086, MELO3C010107, MELO3C010151, MELO3C010152, MELO3C010313, MELO3C010325, MELO3C010401, MELO3C010425, MELO3C010458, MELO3C010578, MELO3C010581, MELO3C010697, MELO3C010763, MELO3C010862, MELO3C010942, MELO3C011043, MELO3C011104, MELO3C011187, MELO3C011204, MELO3C011402, MELO3C011510, MELO3C011540,
MELO3C011561, MELO3C011593, MELO3C011624, MELO3C011646, MELO3C011680, MELO3C011870, MELO3C011888, MELO3C011910, MELO3C011959, MELO3C011990, MELO3C012097, MELO3C012219, MELO3C012307, MELO3C012326, MELO3C012328, MELO3C012498, MELO3C012544, MELO3C012555, MELO3C012569, MELO3C012575, MELO3C012576, MELO3C012582, MELO3C012586, MELO3C012594, MELO3C012598,
MELO3C012633, MELO3C012650, MELO3C012701, MELO3C012735, MELO3C012755, MELO3C012783, MELO3C012802, MELO3C012920, MELO3C013203, MELO3C013346, MELO3C013499, MELO3C013506, MELO3C013523, MELO3C013559, MELO3C013688, MELO3C013737, MELO3C013770, MELO3C013799, MELO3C013869, MELO3C013963, MELO3C013965, MELO3C013967, MELO3C014058, MELO3C014435, MELO3C014477,
MELO3C014729, MELO3C014773, MELO3C014802, MELO3C014942, MELO3C015010, MELO3C015017, MELO3C015026, MELO3C015028, MELO3C015057, MELO3C015059, MELO3C015182, MELO3C015241, MELO3C015296, MELO3C015407, MELO3C015528, MELO3C015544, MELO3C015685, MELO3C015692, MELO3C015719, MELO3C015746, MELO3C015804, MELO3C016048, MELO3C016053, MELO3C016092, MELO3C016101,
MELO3C016143, MELO3C016151, MELO3C016162, MELO3C016169, MELO3C016186, MELO3C016264, MELO3C016298, MELO3C016361, MELO3C016415, MELO3C016424, MELO3C016456, MELO3C016496, MELO3C016528, MELO3C016537, MELO3C016555, MELO3C016643, MELO3C016647, MELO3C016727, MELO3C016787, MELO3C016843, MELO3C016892, MELO3C016893, MELO3C016922, MELO3C016925, MELO3C017085,
MELO3C017124, MELO3C017128, MELO3C017487, MELO3C017506, MELO3C017529, MELO3C017708, MELO3C017829, MELO3C017886, MELO3C017925, MELO3C017940, MELO3C017992, MELO3C017993, MELO3C018004, MELO3C018399, MELO3C018502, MELO3C018534, MELO3C018760, MELO3C018763, MELO3C018771, MELO3C018812, MELO3C018980, MELO3C019010, MELO3C019034, MELO3C019035, MELO3C019116,
MELO3C019118, MELO3C019147, MELO3C019189, MELO3C019245, MELO3C019270, MELO3C019314, MELO3C019316, MELO3C019346, MELO3C019404, MELO3C019428, MELO3C019488, MELO3C019542, MELO3C019557, MELO3C019669, MELO3C019679, MELO3C019696, MELO3C019702, MELO3C019761, MELO3C019794, MELO3C019796, MELO3C019987, MELO3C020040, MELO3C020143, MELO3C020182, MELO3C020232,
MELO3C020300, MELO3C020319, MELO3C020461, MELO3C020587, MELO3C020731, MELO3C020782, MELO3C020887, MELO3C020935, MELO3C020991, MELO3C020992, MELO3C021249, MELO3C021290, MELO3C021401, MELO3C021448, MELO3C021512, MELO3C021549, MELO3C021643, MELO3C021660, MELO3C021666, MELO3C021668, MELO3C021739, MELO3C021921, MELO3C021970, MELO3C022176, MELO3C022228,
MELO3C022257, MELO3C022278, MELO3C022448, MELO3C022536, MELO3C022573, MELO3C022633, MELO3C022696, MELO3C022784, MELO3C022911, MELO3C022965, MELO3C023107, MELO3C023255, MELO3C023265, MELO3C023336, MELO3C023429, MELO3C023436, MELO3C023529, MELO3C023567, MELO3C023575, MELO3C023605, MELO3C023620, MELO3C023621, MELO3C023664, MELO3C023698, MELO3C023702,
MELO3C023800, MELO3C023806, MELO3C023860, MELO3C023873, MELO3C023989, MELO3C024041, MELO3C024170, MELO3C024193, MELO3C024294, MELO3C024315, MELO3C024324, MELO3C024347, MELO3C024356, MELO3C024368, MELO3C024423, MELO3C024524, MELO3C024635, MELO3C024698, MELO3C024736, MELO3C024739, MELO3C024956, MELO3C024985, MELO3C025102, MELO3C025176, MELO3C025252,
MELO3C025373, MELO3C025395, MELO3C025438, MELO3C025442, MELO3C025585, MELO3C025706, MELO3C025766, MELO3C025793, MELO3C025804, MELO3C025832, MELO3C025833, MELO3C025864, MELO3C025873, MELO3C025875, MELO3C025903, MELO3C025914, MELO3C025945, MELO3C025960, MELO3C026210, MELO3C026294, MELO3C026309, MELO3C026360, MELO3C026370, MELO3C026456, MELO3C026483,
MELO3C026545, MELO3C026572, MELO3C026685, MELO3C026719, MELO3C026831, MELO3C026891, MELO3C026940, MELO3C026948, MELO3C026971, MELO3C027041, MELO3C027132, MELO3C027156, MELO3C027235, MELO3C027238, MELO3C027301, MELO3C027344, MELO3C027350, MELO3C027392, MELO3C027393

Regulon: MELO3C022222 targets
